Pathway: Other glycan degradation - Rubrobacter tropicus
KEGG pathway rub00511
Organism: Rubrobacter tropicus (Prokaryotes > Bacteria > Actinomycetota > Rubrobacter)
Derived from the reference map by orthology, which does not show that the pathway is active here.
Class: Metabolism > Glycan biosynthesis and metabolism

Genes:
- GBA63_13395: alpha-mannosidase [K01191; EC 3.2.1.24]
- GBA63_14770: hypothetical protein [K01191; EC 3.2.1.24]
- GBA63_17015: alpha-L-fucosidase [K01206; EC 3.2.1.51]
